Molybdopterin biosynthesis in Peterkaempfera bronchialis

Class: Cofactor biosynthesis. Proteins placed by automatic annotation (unreviewed entries).

Member: molybdopterin molybdotransferase (EC 2.10.1.1). Genes: C7M71_015225 (A0A345SXX6), C7M71_018520 (A0A345SZG0)
  adenylyl-molybdopterin + molybdate = Mo-molybdopterin + AMP + H(+) [RHEA:35047]
Member: GTP 3',8-cyclase (EC 4.1.99.22). Genes: moaA (C7M71_024185, A0A345T234)
  GTP + AH2 + S-adenosyl-L-methionine = (8S)-3',8-cyclo-7,8-dihydroguanosine 5'-triphosphate + 5'-deoxyadenosine + L-methionine + A + H(+) [RHEA:49576]
Member: cyclic pyranopterin monophosphate synthase (EC 4.6.1.17). Genes: moaC (C7M71_018525, A0A345T696)
  (8S)-3',8-cyclo-7,8-dihydroguanosine 5'-triphosphate = cyclic pyranopterin phosphate + diphosphate [RHEA:49580]
Other members. Genes: C7M71_018530 (A0A345SZG1)
